Disease: Pulmonary Surfactant Metabolism Dysfunction 5
Species: Mus musculus
Database: Rat Genome Database disease ontology annotations
Identifier: DOID:9007475
Synonyms: CSF2RB DEFICIENCY; CSF2RB-RELATED CONDITION; PAP DUE TO CSF2RB DEFICIENCY; pulmonary alveolar proteinosis 5; SMDP5
Parent terms: is a interstitial lung disease; is a Congenital Pulmonary Alveolar Proteinosis
Evidence codes: ISO sequence orthology

Genes annotated directly (1):
- Csf2rb2 (colony stimulating factor 2 receptor, beta 2, low-affinity (granulocyte-macrophage)): ISO from OMIM; ISO from ClinVar PMID:17576681
